L-asparagine biosynthesis in Paludibacter propionicigenes WB4

Class: Amino-acid biosynthesis. Proteins placed by automatic annotation (unreviewed entries).

Sub-pathway: L-asparagine from L-aspartate (ammonia route)
Step 1 of 1: aspartate--ammonia ligase (EC 6.3.1.1). Genes: asnA (Palpr_0858, E4T2R6)
  L-aspartate + NH4(+) + ATP = L-asparagine + AMP + diphosphate + H(+) [RHEA:11372]
